L-proline biosynthesis in Flagellimonas zhangzhouensis

Class: Amino-acid biosynthesis. Proteins placed by automatic annotation (unreviewed entries).

Sub-pathway: L-glutamate 5-semialdehyde from L-glutamate
Step 1 of 2: glutamate 5-kinase (EC 2.7.2.11). Genes: proB (SAMN04487892_2297, A0A1H2WIR6)
  L-glutamate + ATP = L-glutamyl 5-phosphate + ADP [RHEA:14877]
Step 2 of 2: glutamate-5-semialdehyde dehydrogenase (EC 1.2.1.41). Genes: proA (SAMN04487892_2296, A0A1H2WIR4)
  L-glutamate 5-semialdehyde + phosphate + NADP(+) = L-glutamyl 5-phosphate + NADPH + H(+) [RHEA:19541]

Sub-pathway: L-proline from L-glutamate 5-semialdehyde
Step 1 of 1: pyrroline-5-carboxylate reductase (EC 1.5.1.2). Genes: proC (SAMN04487892_2127, A0A1H2VL19)
  L-proline + NAD(+) = (S)-1-pyrroline-5-carboxylate + NADH + 2 H(+) [RHEA:14105]
  L-proline + NADP(+) = (S)-1-pyrroline-5-carboxylate + NADPH + 2 H(+) [RHEA:14109]
Step 1 of 1: pyrroline-5-carboxylate reductase (EC 1.5.1.2). Genes: proC (SAMN04487892_2298, A0A1H2WJ90)
  L-proline + NADP(+) = (S)-1-pyrroline-5-carboxylate + NADPH + 2 H(+) [RHEA:14109]
  L-proline + NAD(+) = (S)-1-pyrroline-5-carboxylate + NADH + 2 H(+) [RHEA:14105]

Not placed at a step:
Other members. Genes: SAMN04487892_2930 (A0A1H2Y113)
